Organism: Flavobacterium profundi. Proteins placed by automatic annotation (unreviewed entries).

Other members. Genes: GOQ30_15720 (A0A6I4IUP2)

Pathway: UDP-alpha-D-xylose biosynthesis (nucleotide-sugar biosynthesis) in Flavobacterium profundi.
